Organism: Rubricella aquisinus. Proteins placed by automatic annotation (unreviewed entries).

Sub-pathway: 5-phospho-alpha-D-ribose 1-diphosphate from D-ribose 5-phosphate (route I)
Step 1 of 1: ribose-phosphate diphosphokinase (EC 2.7.6.1). Genes: prs (FHS89_000099, A0A840WHZ9)
  D-ribose 5-phosphate + ATP = 5-phospho-alpha-D-ribose 1-diphosphate + AMP + H(+) [RHEA:15609]

Not placed at a step:
Member: phosphopentomutase (EC 5.4.2.7). Genes: deoB (FHS89_001076, A0A840WZI6)
  2-deoxy-alpha-D-ribose 1-phosphate = 2-deoxy-D-ribose 5-phosphate [RHEA:27658]
  alpha-D-ribose 1-phosphate = D-ribose 5-phosphate [RHEA:18793]

Pathway: 5-phospho-alpha-D-ribose 1-diphosphate biosynthesis (metabolic intermediate biosynthesis) in Rubricella aquisinus.
